# Taurine and hypotaurine metabolism - Noviherbaspirillum sp. UKPF54
KEGG pathway nok00430
Organism: Noviherbaspirillum sp. UKPF54 (Prokaryotes > Bacteria > Betaproteobacteria > Noviherbaspirillum)
Genes are placed on KEGG's reference pathway by orthology. The organism may not use every step.
Class: Metabolism > Metabolism of other amino acids

Phosphate acetyltransferase-acetate kinase pathway, acetyl-CoA => acetate (module M00579, complete in this genome)
1) Acetyl-CoA <=> Acetyl phosphate. Acetyl-CoA + Orthophosphate <=> CoA + Acetyl phosphate (R00230, EC 2.3.1.8). Catalysed by phosphate acetyltransferase: FAY22_06770.
2) Acetyl phosphate <=> Acetate. ATP + Acetate <=> ADP + Acetyl phosphate (R00315, EC 2.7.2.1). Catalysed by acetate kinase: FAY22_06765.

Further reactions
* L-Glutamate => 2-Oxoglutarate. L-Glutamate + NAD+ + H2O <=> 2-Oxoglutarate + Ammonia + NADH + H+ (R00243, EC 1.4.1.2). Catalysed by glutamate dehydrogenase: FAY22_04315.
* Taurine => 5-L-Glutamyl-taurine. (5-L-Glutamyl)-peptide + Taurine <=> Peptide + 5-L-Glutamyl-taurine (R01687, EC 2.3.2.2). Catalysed by gamma-glutamyltranspeptidase / glutathione hydrolase: FAY22_02135, ggt (FAY22_02785).

Modules complete in this genome
* Phosphate acetyltransferase-acetate kinase pathway, acetyl-CoA => acetate (M00579)
